Phospholipid metabolism in Isobaculum melis

Class: Lipid metabolism. Proteins placed by automatic annotation (unreviewed entries).

Member: acyl phosphate:glycerol-3-phosphate acyltransferase (EC 2.3.1.275). Genes: plsY (SAMN04488559_1101, A0A1H9T002), plsY (SAMN04488559_1341, A0A1H9UK79)
  an acyl phosphate + sn-glycerol 3-phosphate = a 1-acyl-sn-glycero-3-phosphate + phosphate [RHEA:34075]
Member: phosphate acyltransferase (EC 2.3.1.274). Genes: plsX (SAMN04488559_103168, A0A1H9RAZ4)
  a fatty acyl-[ACP] + phosphate = an acyl phosphate + holo-[ACP] [RHEA:42292]
